Myo-inositol biosynthesis in Pyrenophora teres f. teres 0-1

Class: Polyol metabolism. Proteins placed by automatic annotation (unreviewed entries).

Sub-pathway: myo-inositol from D-glucose 6-phosphate
Step 1 of 2: inositol-3-phosphate synthase (EC 5.5.1.4). Genes: PTT_10671 (E3RPS7)
  D-glucose 6-phosphate = 1D-myo-inositol 3-phosphate [RHEA:10716]
Step 2 of 2: inositol-phosphate phosphatase (EC 3.1.3.25). Genes: PTT_10794 (E3RQ33), PTT_15052 (E3RZH4), PTT_17952 (E3S5N0)
  a myo-inositol phosphate + H2O = myo-inositol + phosphate [RHEA:24056]
